# Cysteine and methionine metabolism - Eleginops maclovinus (Patagonian blennie)
KEGG pathway emac00270
Organism: Eleginops maclovinus (Patagonian blennie) (Eukaryotes > Animals > Fishes > other Teleostei)
The steps and any description are KEGG's general ones. This genome's genes are matched to them by orthology.
Class: Metabolism > Amino acid metabolism

Cysteine and methionine are sulfur-containing amino acids. Cysteine is synthesized from serine through different pathways in different organism groups. In bacteria and plants, cysteine is converted from serine (via acetylserine) by transfer of hydrogen sulfide. In animals, methionine-derived homocysteine is used as sulfur source and its condensation product with serine (cystathionine) is converted to cysteine. Cysteine is metabolized to pyruvate in multiple routes. Methionine is an essential amino acid, which animals cannot synthesize. In bacteria and plants, methionine is synthesized from aspartate. S-Adenosylmethionine (SAM), synthesized from methionine and ATP, is a methyl group donor in many important transfer reactions including DNA methylation for regulation of gene expression. SAM may also be used to regenerate methionine in the methionine salvage pathway.

## Methionine salvage pathway (module M00034, complete in this genome)
1) L-Methionine => S-Adenosyl-L-methionine. Orthophosphate + Diphosphate + S-Adenosyl-L-methionine <=> ATP + L-Methionine + H2O (R00177, EC 2.5.1.6). Catalysed by S-adenosylmethionine synthetase: mat1a (134858533), mat2al (134868056), mat2aa (134868184), 134870909, mat2b (134872655), mat2ab (134873508).
2) S-Adenosyl-L-methionine => S-Adenosylmethioninamine. S-Adenosyl-L-methionine + H+ <=> S-Adenosylmethioninamine + CO2 (R00178, EC 4.1.1.50). Catalysed by S-adenosylmethionine decarboxylase: amd1 (134876992).
3) S-Adenosylmethioninamine => 5'-Methylthioadenosine. S-Adenosylmethioninamine + Putrescine <=> 5'-Methylthioadenosine + Spermidine (R01920, EC 2.5.1.16). Catalysed by spermidine synthase: srm (134864566).
4) 5'-Methylthioadenosine => 5-Methylthio-D-ribose. Reaction R01401. No gene is listed for this step.
5) 5-Methylthio-D-ribose => S-Methyl-5-thio-D-ribose 1-phosphate. Reaction R04143. No gene is listed for this step.
* Alternative to steps 4-5: 5'-Methylthioadenosine => S-Methyl-5-thio-D-ribose 1-phosphate. 5'-Methylthioadenosine + Orthophosphate <=> Adenine + S-Methyl-5-thio-D-ribose 1-phosphate (R01402, EC 2.4.2.28). Catalysed by 5'-methylthioadenosine phosphorylase: mtap (134864892); purine-nucleoside/S-methyl-5'-thioadenosine phosphorylase / adenosine deaminase: lacc1 (134867003).
6) S-Methyl-5-thio-D-ribose 1-phosphate <=> S-Methyl-5-thio-D-ribulose 1-phosphate (R04420, EC 5.3.1.23). Catalysed by methylthioribose-1-phosphate isomerase: mri1 (134864909).
7) S-Methyl-5-thio-D-ribulose 1-phosphate => 2,3-Diketo-5-methylthiopentyl-1-phosphate. S-Methyl-5-thio-D-ribulose 1-phosphate <=> 2,3-Diketo-5-methylthiopentyl-1-phosphate + H2O (R07392, EC 4.2.1.109). Catalysed by methylthioribulose-1-phosphate dehydratase: apip (134863707).
8) 2,3-Diketo-5-methylthiopentyl-1-phosphate => 2-Hydroxy-3-keto-5-methylthiopentenyl-1-phosphate. Reaction R07393. No gene is listed for this step.
9) 2-Hydroxy-3-keto-5-methylthiopentenyl-1-phosphate => 1,2-Dihydroxy-5-(methylthio)pent-1-en-3-one. Reaction R07394. No gene is listed for this step.
* Alternative to steps 8-9: 2,3-Diketo-5-methylthiopentyl-1-phosphate => 1,2-Dihydroxy-5-(methylthio)pent-1-en-3-one. 2,3-Diketo-5-methylthiopentyl-1-phosphate + H2O <=> 1,2-Dihydroxy-5-(methylthio)pent-1-en-3-one + Orthophosphate (R07395, EC 3.1.3.77). Catalysed by enolase-phosphatase E1: enoph1 (134868868).
10) 1,2-Dihydroxy-5-(methylthio)pent-1-en-3-one => 4-Methylthio-2-oxobutanoic acid. 1,2-Dihydroxy-5-(methylthio)pent-1-en-3-one + Oxygen <=> 4-Methylthio-2-oxobutanoic acid + Formate (R07364, EC 1.13.11.54). Catalysed by 1,2-dihydroxy-3-keto-5-methylthiopentene dioxygenase: adi1 (134881280).
11) 4-Methylthio-2-oxobutanoic acid => L-Methionine. 4-Methylthio-2-oxobutanoic acid + L-Glutamate <=> L-Methionine + 2-Oxoglutarate (R07396, EC 2.6.1.5). Catalysed by tyrosine aminotransferase: tat (134859786).

## Methionine degradation (module M00035, complete in this genome)
1) L-Methionine => S-Adenosyl-L-methionine. Reaction R00177 (mat1a, mat2al, mat2aa, 134870909, mat2b, mat2ab), as in step 1 of module M00034.
2) S-Adenosyl-L-methionine => S-Adenosyl-L-homocysteine. S-Adenosyl-L-methionine + DNA cytosine <=> S-Adenosyl-L-homocysteine + 5-Methylcytosine in DNA (R04858, EC 2.1.1.37). Catalysed by DNA (cytosine-5)-methyltransferase 1: dnmt1 (134878440); DNA (cytosine-5)-methyltransferase 3: dnmt3aa (134876747), dnmt3ab (134881439).
3) S-Adenosyl-L-homocysteine => L-Homocysteine. S-Adenosyl-L-homocysteine + H2O <=> Adenosine + L-Homocysteine (R00192, EC 3.13.2.1). Catalysed by adenosylhomocysteinase: ahcyl1 (134872401), ahcyl2b (134879226), 134880386, 134882676, ahcy (134882819).
4) L-Serine + L-Homocysteine => L-Cystathionine. L-Serine + L-Homocysteine <=> L-Cystathionine + H2O (R01290, EC 4.2.1.22). Catalysed by cystathionine beta-synthase: cbsa (134861130), cbsb (134867496).

## Further reactions
* L-Cystathionine => L-Homocysteine. L-Cystathionine + H2O <=> L-Homocysteine + Ammonia + Pyruvate (R01286, EC 4.4.1.13). Catalysed by kynurenine---oxoglutarate transaminase / cysteine-S-conjugate beta-lyase / glutamine---phenylpyruvate transaminase: kyat1 (134868268), 134869722, 134870066.
* L-Homocysteine => L-Methionine. 5-Methyltetrahydrofolate + L-Homocysteine <=> Tetrahydrofolate + L-Methionine (R00946, EC 2.1.1.13). Catalysed by 5-methyltetrahydrofolate--homocysteine methyltransferase: mtr (134871372).
* L-Cystathionine <=> L-Cysteine. L-Cystathionine + H2O <=> L-Cysteine + Ammonia + 2-Oxobutanoate (R01001, EC 4.4.1.1). Catalysed by cystathionine gamma-lyase: 134869280.
* 4-Methylthio-2-oxobutanoic acid => L-Methionine. L-Methionine + H2O + Oxygen <=> 4-Methylthio-2-oxobutanoic acid + Ammonia + Hydrogen peroxide (R00648, EC 1.4.3.2). Catalysed by L-amino-acid oxidase: 134876173, il4i1 (134880582).
* S-Adenosyl-L-methionine => S-Adenosyl-L-homocysteine. S-Adenosyl-L-methionine + Glycine <=> S-Adenosyl-L-homocysteine + Sarcosine (R00367, EC 2.1.1.20). Catalysed by glycine N-methyltransferase: gnmt (134881525).
* S-Adenosylmethioninamine => 5'-Methylthioadenosine. S-Adenosylmethioninamine + Spermidine <=> 5'-Methylthioadenosine + Spermine (R02869, EC 2.5.1.22). Catalysed by spermine synthase: sms (134872663).
* 1,2-Dihydroxy-5-(methylthio)pent-1-en-3-one => 3-(Methylthio)propanoate. 1,2-Dihydroxy-5-(methylthio)pent-1-en-3-one + Oxygen <=> 3-(Methylthio)propanoate + Formate + CO (R07363, EC 1.13.11.53). Catalysed by 1,2-dihydroxy-3-keto-5-methylthiopentene dioxygenase: adi1.
* L-Homocysteine => L-Methionine. Betaine + L-Homocysteine <=> N,N-Dimethylglycine + L-Methionine (R02821, EC 2.1.1.5). Catalysed by betaine-homocysteine S-methyltransferase: bhmt (134868888), 134873351, 134873820, 134874286.
* L-Homocysteine => L-Methionine. S-Methyl-L-methionine + L-Homocysteine <=> 2 L-Methionine (R11063, EC 2.1.1.10). Catalysed by homocysteine S-methyltransferase: zgc:172121 (134869291).
* 2-Oxobutanoate <=> (S)-2-Aminobutanoate. (S)-2-Aminobutanoate + 2-Oxoglutarate <=> 2-Oxobutanoate + L-Glutamate (R10991, EC 2.6.1.42). Catalysed by branched-chain amino acid aminotransferase: bcat2 (134878220).
* (S)-2-Aminobutanoate => gamma-L-Glutamyl-L-2-aminobutyrate. ATP + L-Glutamate + (S)-2-Aminobutanoate <=> ADP + Orthophosphate + gamma-L-Glutamyl-L-2-aminobutyrate (R10993, EC 6.3.2.2). Catalysed by glutamate---cysteine ligase catalytic subunit: gclc (134858481); glutamate---cysteine ligase regulatory subunit: gclm (134869420).
* gamma-L-Glutamyl-L-2-aminobutyrate => Ophthalmate. ATP + gamma-L-Glutamyl-L-2-aminobutyrate + Glycine <=> ADP + Orthophosphate + Ophthalmate (R10994, EC 6.3.2.3). Catalysed by glutathione synthase: 134861380, gss (134864514).
* 2-Oxobutanoate <=> (S)-2-Aminobutanoate. L-Alanine + 2-Oxobutanoate <=> Pyruvate + (S)-2-Aminobutanoate (R10992, EC 2.6.1.44). Catalysed by alanine-glyoxylate transaminase / (R)-3-amino-2-methylpropionate-pyruvate transaminase: 134868217, agxt2 (134868218).
* L-Cysteine <=> Pyruvate. L-Cysteine + H2O <=> Hydrogen sulfide + Pyruvate + Ammonia (R00782, EC 4.4.1.1, 4.4.1.13). Catalysed by kynurenine---oxoglutarate transaminase / cysteine-S-conjugate beta-lyase / glutamine---phenylpyruvate transaminase: kyat1, 134869722, 134870066; cystathionine gamma-lyase: 134869280.
* L-Cysteine => 3-Sulfino-L-alanine. L-Cysteine + Oxygen <=> 3-Sulfino-L-alanine (R00893, EC 1.13.11.20). Catalysed by cysteine dioxygenase: cdo1 (134873727).
* 3-Sulfino-L-alanine => 3-Sulfinylpyruvate. 3-Sulfino-L-alanine + 2-Oxoglutarate <=> 3-Sulfinylpyruvate + L-Glutamate (R02619, EC 2.6.1.1). Catalysed by aspartate aminotransferase, cytoplasmic: got1 (134859265), 134864573, got1l1 (134873076); aspartate aminotransferase, mitochondrial: got2b (134863178).
* L-Cysteine <=> Mercaptopyruvate. L-Cysteine + 2-Oxoglutarate <=> Mercaptopyruvate + L-Glutamate (R00895, EC 2.6.1.3). Catalysed by cysteine transaminase: zgc:110843 (134860054).
* Mercaptopyruvate => 3-Mercaptolactate. 3-Mercaptolactate + NAD+ <=> Mercaptopyruvate + NADH + H+ (R03104, EC 1.1.1.27). Catalysed by L-lactate dehydrogenase: ldhbb (134859628), ldha (134876135), ldhba (134879236).
* Mercaptopyruvate => Pyruvate. Mercaptopyruvate + Thioredoxin <=> Hydrogen sulfide + Pyruvate + Thioredoxin disulfide (R03105, EC 2.8.1.2). Catalysed by thiosulfate/3-mercaptopyruvate sulfurtransferase: 134877659, 134877660, 134877661.
* L-Cysteine <=> Mercaptopyruvate. L-Cysteine + 2-Oxoglutarate <=> Mercaptopyruvate + Glutamate (R00896, EC 2.6.1.1). Catalysed by aspartate aminotransferase, cytoplasmic: got1, 134864573, got1l1; aspartate aminotransferase, mitochondrial: got2b.
* L-Cysteate <=> 3-Sulfopyruvate. L-Cysteate + 2-Oxoglutarate <=> 3-Sulfopyruvate + L-Glutamate (R02433, EC 2.6.1.1). Catalysed by aspartate aminotransferase, cytoplasmic: got1, 134864573, got1l1; aspartate aminotransferase, mitochondrial: got2b.
* L-Cystine => Thiocysteine. L-Cystine + H2O <=> Pyruvate + Ammonia + Thiocysteine (R02408, EC 4.4.1.1, 4.4.1.13). Catalysed by kynurenine---oxoglutarate transaminase / cysteine-S-conjugate beta-lyase / glutamine---phenylpyruvate transaminase: kyat1, 134869722, 134870066; cystathionine gamma-lyase: 134869280.
* L-Serine => Dehydroalanine. L-Serine <=> Dehydroalanine + H2O (R00590, EC 4.3.1.17). Catalysed by L-serine/L-threonine ammonia-lyase: 134873360, sdsl (134881560).
* O-Phospho-L-serine <=> 3-Phosphonooxypyruvate. O-Phospho-L-serine + 2-Oxoglutarate <=> 3-Phosphonooxypyruvate + L-Glutamate (R04173, EC 2.6.1.52). Catalysed by phosphoserine aminotransferase: psat1 (134873888).
* 3-Phosphonooxypyruvate <=> 3-Phospho-D-glycerate. 3-Phospho-D-glycerate + NAD+ <=> 3-Phosphonooxypyruvate + NADH + H+ (R01513, EC 1.1.1.95). Catalysed by D-3-phosphoglycerate dehydrogenase / 2-oxoglutarate reductase: phgdh (134867214).
* (2R)-3-Sulfolactate <=> 3-Sulfopyruvate. (2R)-3-Sulfolactate + NAD+ <=> 3-Sulfopyruvate + NADH + H+ (R07136, EC 1.1.1.37). Catalysed by malate dehydrogenase: mdh1ab (134858869), 134865141; malate dehydrogenase: mdh2 (134861489).

## Modules complete in this genome
* Methionine degradation (M00035)
* Methionine salvage pathway (M00034)
* Cysteine biosynthesis, homocysteine + serine => cysteine (M00338)
